Organism: Gynuella sunshinyii YC6258. Proteins placed by automatic annotation (unreviewed entries).

Sub-pathway: L-valine from pyruvate
Step 1 of 4: acetolactate synthase (EC 2.2.1.6). Genes: YC6258_05378 (A0A0C5VVS0), YC6258_05379 (A0A0C5W460)
  2 pyruvate + H(+) = (2S)-2-acetolactate + CO2 [RHEA:25249]
Step 2 of 4: ketol-acid reductoisomerase (NADP(+)) (EC 1.1.1.86); ketol-acid reductoisomerase [NAD(P)(+)] (EC 1.1.1.383). Genes: ilvC (YC6258_05368, A0A0C5VVR3)
  (2R)-2,3-dihydroxy-3-methylbutanoate + NADP(+) = (2S)-2-acetolactate + NADPH + H(+) [RHEA:22068]
  (2R,3R)-2,3-dihydroxy-3-methylpentanoate + NADP(+) = (S)-2-ethyl-2-hydroxy-3-oxobutanoate + NADPH + H(+) [RHEA:13493]
Step 3 of 4: dihydroxy-acid dehydratase (EC 4.2.1.9). Genes: ilvD (YC6258_01565, A0A0C5VJP6)
  (2R)-2,3-dihydroxy-3-methylbutanoate = 3-methyl-2-oxobutanoate + H2O [RHEA:24809]
  (2R,3R)-2,3-dihydroxy-3-methylpentanoate = (S)-3-methyl-2-oxopentanoate + H2O [RHEA:27694]
Step 4 of 4: branched-chain-amino-acid transaminase (EC 2.6.1.42). Genes: ilvE (YC6258_01867, A0A0C5VI11)
  L-valine + 2-oxoglutarate = 3-methyl-2-oxobutanoate + L-glutamate [RHEA:24813]
  L-isoleucine + 2-oxoglutarate = (S)-3-methyl-2-oxopentanoate + L-glutamate [RHEA:24801]
  L-leucine + 2-oxoglutarate = 4-methyl-2-oxopentanoate + L-glutamate [RHEA:18321]

Pathway: L-valine biosynthesis (amino-acid biosynthesis) in Gynuella sunshinyii YC6258.
